Purine catabolism in Propionibacterium jensenii DSM 20535
Subsystem of AGORA2 Propionibacterium jensenii DSM 20535, a genome-scale metabolic model of Propionibacterium jensenii DSM 20535, version 2.01. It holds 10 reactions and 8 genes.
Reactions are grouped by the subsystem they have in other AGORA2 strains.

- 5-amino-1-(5-phospho-D-ribosyl)imidazole-4-carboxylate + H+ -> 5-amino-1-(5-phospho-D-ribosyl)imidazole + CO2 in the cytoplasm. 5aizc decarboxylase (EC 4.1.1.21), encoded by (g.207245.CDS.1695 and g.207245.CDS.1714) or g.207245.CDS.1714 or g.207245.CDS.1695. MetaNetX MNXR81638.
- Adenosine + H2O + H+ -> Inosine + Ammonium in the cytoplasm. Adenosine Deaminase (EC 3.5.4.4), encoded by g.207245.CDS.1488 or g.207245.CDS.1523. Rhea 24411; KEGG R01560; MetaNetX MNXR95432.
- Inosine + phosphate <-> Hypoxanthine + alpha-D-Ribose 1-phosphate in the cytoplasm. Purine-Nucleoside Phosphorylase (Inosine) (EC 2.4.2.1, 2.4.2.15), encoded by g.207245.CDS.1733. Rhea 27649; KEGG R01863; MetaNetX MNXR103347.
- Deoxyinosine + phosphate <-> 2-Deoxy-D-ribose 1-phosphate + Hypoxanthine in the cytoplasm. Purine-Nucleoside Phosphorylase (Deoxyinosine) (EC 2.4.2.1, 2.4.2.4), encoded by g.207245.CDS.1733. Rhea 27753; KEGG R02748; MetaNetX MNXR103348.
- 2-deoxyadenosine + phosphate <-> 2-Deoxy-D-ribose 1-phosphate + Adenine in the cytoplasm. Purine-Nucleoside Phosphorylase (Deoxyadenosine) (EC 2.4.2.1), encoded by g.207245.CDS.1733. Rhea 27745; KEGG R02557; MetaNetX MNXR103344.
- Deoxyguanosine + phosphate <-> 2-Deoxy-D-ribose 1-phosphate + Guanine in the cytoplasm. Purine-Nucleoside Phosphorylase (Deoxyguanosine) (EC 2.4.2.1, 2.4.2.4), encoded by g.207245.CDS.1733. Rhea 27741; KEGG R01969; MetaNetX MNXR103346.
- Guanine + H2O + H+ -> Ammonium + Xanthine in the cytoplasm. Guanine Deaminase (EC 3.5.4.3), encoded by g.207245.CDS.1488 or g.207245.CDS.1523. Rhea 14668; KEGG R01676; MetaNetX MNXR100464.
- 5-Phospho-alpha-D-ribose 1-diphosphate + Xanthine -> Diphosphate + Xanthosine 5-phosphate in the cytoplasm. xanthine phosphoribosyltransferase (EC 2.4.2.22, 2.4.2.8), encoded by g.207245.CDS.364 or g.207245.CDS.1632. KEGG R02142; MetaNetX MNXR105243.
- Guanosine + phosphate <-> Guanine + alpha-D-Ribose 1-phosphate in the cytoplasm. Purine-Nucleoside Phosphorylase (Guanosine) (EC 2.4.2.1, 2.4.2.15), encoded by g.207245.CDS.1733. Rhea 13236; KEGG R02147; MetaNetX MNXR103345.
- Allantoin + H2O -> allantoate + H+ in the cytoplasm. allantoinase (EC 3.5.2.5), encoded by g.207245.CDS.2205. MetaNetX MNXR81659.

Genes: g.207245.CDS.1695, g.207245.CDS.1714, g.207245.CDS.1488, g.207245.CDS.1523, g.207245.CDS.2205, g.207245.CDS.1733, g.207245.CDS.364, g.207245.CDS.1632